Pathway: O-Antigen nucleotide sugar biosynthesis - Paraburkholderia caribensis
KEGG pathway bcai00541
Organism: Paraburkholderia caribensis (Prokaryotes > Bacteria > Betaproteobacteria > Paraburkholderia)
Derived from the reference map by orthology, which does not show that the pathway is active here.
Class: Metabolism > Glycan biosynthesis and metabolism

[dTDP-L-Rha biosynthesis, Glc-1P => dTDP-L-Rha (module M00793, complete in this genome)]
Step 1: D-Glucose 1-phosphate => dTDP-glucose. dTTP + D-Glucose 1-phosphate <=> Diphosphate + dTDP-glucose (R02328, EC 2.7.7.24). Catalysed by glucose-1-phosphate thymidylyltransferase: K788_00039295.
Step 2: dTDP-glucose => dTDP-4-oxo-6-deoxy-D-glucose. dTDP-glucose <=> dTDP-4-oxo-6-deoxy-D-glucose + H2O (R06513, EC 4.2.1.46). Catalysed by dTDP-glucose 4,6-dehydratase: K788_0007821.
Step 3: dTDP-4-oxo-6-deoxy-D-glucose <=> dTDP-4-dehydro-beta-L-rhamnose (R06514, EC 5.1.3.13). Catalysed by dTDP-4-dehydrorhamnose 3,5-epimerase: K788_00039300.
Step 4: dTDP-4-dehydro-beta-L-rhamnose => dTDP-L-rhamnose. dTDP-L-rhamnose + NADP+ <=> dTDP-4-dehydro-beta-L-rhamnose + NADPH + H+ (R02777, EC 1.1.1.133). Catalysed by dTDP-4-dehydrorhamnose reductase: K788_0007823, K788_0002196.

[GDP-6-deoxy-Tal biosynthesis, GDP-Man => GDP-6-deoxy-Tal (module M01019, complete in this genome)]
Step 1: GDP-mannose => GDP-4-dehydro-6-deoxy-D-mannose. GDP-mannose <=> GDP-4-dehydro-6-deoxy-D-mannose + H2O (R00888, EC 4.2.1.47). Catalysed by GDPmannose 4,6-dehydratase: K788_0004889, K788_0004491.
Step 2: GDP-4-dehydro-6-deoxy-D-mannose => GDP-6-deoxy-D-talose. GDP-6-deoxy-D-talose + NAD+ <=> GDP-4-dehydro-6-deoxy-D-mannose + NADH + H+ (R03396, EC 1.1.1.135). Catalysed by GDP-6-deoxy-D-talose 4-dehydrogenase: K788_0007820. Alternatively: GDP-6-deoxy-D-talose + NADP+ <=> GDP-4-dehydro-6-deoxy-D-mannose + NADPH + H+ (R03398, EC 1.1.1.135). Catalysed by GDP-6-deoxy-D-talose 4-dehydrogenase: K788_0007820.

[Further reactions]
- UDP-glucose => UDP-glucuronate. UDP-glucose + H2O + 2 NAD+ <=> UDP-glucuronate + 2 NADH + 2 H+ (R00286, EC 1.1.1.22). Catalysed by UDPglucose 6-dehydrogenase: K788_0002747, K788_00022710, K788_0003386.
- CDP-4-dehydro-6-deoxy-D-glucose => CDP-4-dehydro-3,6-dideoxy-D-glucose. CDP-4-dehydro-3,6-dideoxy-D-glucose + NAD+ + H2O <=> CDP-4-dehydro-6-deoxy-D-glucose + NADH + H+ (R03391, EC 1.17.1.1). Catalysed by CDP-4-dehydro-6-deoxyglucose reductase, E3: K788_0005863.
- CDP-4-dehydro-6-deoxy-D-glucose => CDP-4-dehydro-3,6-dideoxy-D-glucose. CDP-4-dehydro-3,6-dideoxy-D-glucose + NADP+ + H2O <=> CDP-4-dehydro-6-deoxy-D-glucose + NADPH + H+ (R03392, EC 1.17.1.1). Catalysed by CDP-4-dehydro-6-deoxyglucose reductase, E3: K788_0005863.
- GDP-4-dehydro-6-deoxy-D-mannose => GDP-L-fucose. GDP-L-fucose + NADP+ <=> GDP-4-dehydro-6-deoxy-D-mannose + NADPH + H+ (R05692, EC 1.1.1.271). Catalysed by GDP-L-fucose synthase: K788_0004890.
- D-Mannose 1-phosphate <=> GDP-mannose. GTP + D-Mannose 1-phosphate <=> Diphosphate + GDP-mannose (R00885, EC 2.7.7.13). Catalysed by mannose-1-phosphate guanylyltransferase / mannose-6-phosphate isomerase: K788_0004885, K788_0007852, K788_0005487, K788_0004479.
- D-Glucose 1-phosphate <=> UDP-glucose. UTP + D-Glucose 1-phosphate <=> Diphosphate + UDP-glucose (R00289, EC 2.7.7.9). Catalysed by UTP--glucose-1-phosphate uridylyltransferase: K788_0004880, K788_0005665, K788_0004501.
- N-Acetyl-alpha-D-glucosamine 1-phosphate => UDP-N-acetyl-alpha-D-glucosamine. UTP + N-Acetyl-alpha-D-glucosamine 1-phosphate <=> Diphosphate + UDP-N-acetyl-alpha-D-glucosamine (R00416, EC 2.7.7.23). Catalysed by bifunctional UDP-N-acetylglucosamine pyrophosphorylase / glucosamine-1-phosphate N-acetyltransferase: K788_0007189.

[Other genes on the map]
- K788_0007853: UDP-glucose 4-epimerase [K01784; EC 5.1.3.2]
- K788_0006068: UDP-glucose 4-epimerase [K01784; EC 5.1.3.2]

[Modules complete in this genome]
- CMP-KDO biosynthesis, ribulose-5P => CMP-KDO (M00063)
- ADP-LDmanHep biosynthesis, sedoheptulose-7P => ADP-LDmanHep (M00064)
- dTDP-L-Rha biosynthesis, Glc-1P => dTDP-L-Rha (M00793)
- GDP-L-Fuc biosynthesis, GDP-Man => GDP-L-Fuc (M01016)
- GDP-DDmanHep biosynthesis, sedoheptulose-7P => GDP-DDmanHep (M01028)
- GDP-6-deoxy-Tal biosynthesis, GDP-Man => GDP-6-deoxy-Tal (M01019)
